# One carbon pool by folate - Metapseudomonas furukawaii
KEGG pathway pfuw00670
Organism: Metapseudomonas furukawaii (Prokaryotes > Bacteria > other Gammaproteobacteria > Metapseudomonas)
The steps and any description are KEGG's general ones. This genome's genes are matched to them by orthology.
Class: Metabolism > Metabolism of cofactors and vitamins

## Methionine degradation (module M00035, complete in this genome)
1) L-Methionine => S-Adenosyl-L-methionine. Orthophosphate + Diphosphate + S-Adenosyl-L-methionine <=> ATP + L-Methionine + H2O (R00177, EC 2.5.1.6). Catalysed by S-adenosylmethionine synthetase: KF707C_3300.
2) S-Adenosyl-L-methionine => S-Adenosyl-L-homocysteine. S-Adenosyl-L-methionine + DNA cytosine <=> S-Adenosyl-L-homocysteine + 5-Methylcytosine in DNA (R04858, EC 2.1.1.37). Catalysed by DNA (cytosine-5)-methyltransferase 1: KF707C_44730.
3) S-Adenosyl-L-homocysteine => L-Homocysteine. S-Adenosyl-L-homocysteine + H2O <=> Adenosine + L-Homocysteine (R00192, EC 3.13.2.1). Catalysed by adenosylhomocysteinase: KF707C_3220.
4) L-Serine + L-Homocysteine => L-Cystathionine. L-Serine + L-Homocysteine <=> L-Cystathionine + H2O (R01290, EC 4.2.1.22). Catalysed by cystathionine beta-synthase: KF707C_2720.

## Betaine biosynthesis, choline => betaine (module M00555, complete in this genome)
1) Choline => Betaine aldehyde. Choline + Acceptor <=> Betaine aldehyde + Reduced acceptor (R01025, EC 1.1.99.1). Catalysed by choline dehydrogenase: KF707C_22490, KF707C_3490, KF707C_49430.
2) Betaine aldehyde => Betaine. Betaine aldehyde + NAD+ + H2O <=> Betaine + NADH + 2 H+ (R02565, EC 1.2.1.8). Catalysed by betaine-aldehyde dehydrogenase: KF707C_17690, KF707C_21090, KF707C_22520, KF707C_3500, KF707C_7870. Alternatively: Betaine aldehyde + NADP+ + H2O <=> Betaine + NADPH + 2 H+ (R02566, EC 1.2.1.8). Catalysed by betaine-aldehyde dehydrogenase: KF707C_17690, KF707C_21090, KF707C_22520, KF707C_3500, KF707C_7870.

## C1-unit interconversion, prokaryotes (module M00140, partly present)
1) Tetrahydrofolate <=> 5,10-Methylenetetrahydrofolate. 5,10-Methylenetetrahydrofolate + Glycine + H2O <=> Tetrahydrofolate + L-Serine (R00945, EC 2.1.2.1). Catalysed by glycine hydroxymethyltransferase: KF707C_4050, KF707C_8260.
2) 5,10-Methylenetetrahydrofolate <=> 5,10-Methenyltetrahydrofolate. 5,10-Methylenetetrahydrofolate + NADP+ <=> 5,10-Methenyltetrahydrofolate + NADPH (R01220, EC 1.5.1.5). Catalysed by methylenetetrahydrofolate dehydrogenase (NADP+) / methenyltetrahydrofolate cyclohydrolase: KF707C_20070, KF707C_42080, KF707C_42230.
3) 5,10-Methenyltetrahydrofolate <=> 10-Formyltetrahydrofolate. 5,10-Methenyltetrahydrofolate + H2O <=> 10-Formyltetrahydrofolate + H+ (R01655, EC 3.5.4.9). Catalysed by methylenetetrahydrofolate dehydrogenase (NADP+) / methenyltetrahydrofolate cyclohydrolase: KF707C_20070, KF707C_42080, KF707C_42230.
4) 10-Formyltetrahydrofolate <=> Tetrahydrofolate. Reaction R00943. No gene is listed for this step.

## Further reactions
- L-Cystathionine => L-Cysteine. L-Cystathionine + H2O <=> L-Cysteine + Ammonia + 2-Oxobutanoate (R01001, EC 4.4.1.1). Catalysed by cystathionine gamma-lyase: KF707C_2730.
- 5-Methyltetrahydrofolate <=> Tetrahydrofolate. 5-Methyltetrahydrofolate + L-Homocysteine <=> Tetrahydrofolate + L-Methionine (R00946, EC 2.1.1.13). Catalysed by 5-methyltetrahydrofolate--homocysteine methyltransferase: KF707C_20510.
- Tetrahydrofolate <=> 5,10-Methylenetetrahydrofolate. [Protein]-S8-aminomethyldihydrolipoyllysine + Tetrahydrofolate <=> Dihydrolipoylprotein + 5,10-Methylenetetrahydrofolate + Ammonia (R04125, EC 2.1.2.10). Catalysed by glycine cleavage system T protein (aminomethyltransferase): KF707C_29050, KF707C_42060, KF707C_42100, KF707C_54550.
- 5,10-Methylenetetrahydrofolate <=> Dihydrofolate. dUMP + 5,10-Methylenetetrahydrofolate <=> Dihydrofolate + dTMP (R02101, EC 2.1.1.45). Catalysed by thymidylate synthase: KF707C_2060.
- Dihydrofolate <=> Tetrahydrofolate. Tetrahydrofolate + NAD+ <=> Dihydrofolate + NADH + H+ (R00936, EC 1.5.1.3). Catalysed by dihydrofolate reductase: KF707C_2120; dihydromonapterin reductase / dihydrofolate reductase: KF707C_47290.
- Dihydrofolate <=> Tetrahydrofolate. Tetrahydrofolate + NADP+ <=> Dihydrofolate + NADPH + H+ (R00939, EC 1.5.1.3). Catalysed by dihydrofolate reductase: KF707C_2120; dihydromonapterin reductase / dihydrofolate reductase: KF707C_47290.
- 5,10-Methylenetetrahydrofolate => 5-Methyltetrahydrofolate. 5-Methyltetrahydrofolate + NAD+ <=> 5,10-Methylenetetrahydrofolate + NADH + H+ (R07168, EC 1.5.1.54). Catalysed by methylenetetrahydrofolate reductase (NADH): KF707C_3210.
- 5,10-Methenyltetrahydrofolate => Folinic acid. Folinic acid <=> 5,10-Methenyltetrahydrofolate + H2O (R02300, EC 2.1.2.10). Catalysed by glycine cleavage system T protein (aminomethyltransferase): KF707C_29050, KF707C_42060, KF707C_42100, KF707C_54550.
- Folinic acid => 5,10-Methenyltetrahydrofolate. ATP + Folinic acid + H+ <=> ADP + Orthophosphate + 5,10-Methenyltetrahydrofolate (R02301, EC 6.3.3.2). Catalysed by 5-formyltetrahydrofolate cyclo-ligase: KF707C_54640.
- 5,10-Methenyltetrahydrofolate => Tetrahydrofolate. 5'-Phosphoribosylglycinamide + 5,10-Methenyltetrahydrofolate + H2O <=> 5'-Phosphoribosyl-N-formylglycinamide + Tetrahydrofolate (R04326, EC 2.1.2.2). Catalysed by phosphoribosylglycinamide formyltransferase 1: KF707C_44080.
- 10-Formyltetrahydrofolate => Tetrahydrofolate. 10-Formyltetrahydrofolate + H2O <=> Formate + Tetrahydrofolate (R00944, EC 3.5.1.10). Catalysed by formyltetrahydrofolate deformylase: KF707C_11450, KF707C_4100, KF707C_42070, KF707C_42220.
- 10-Formyltetrahydrofolate <=> Tetrahydrofolate. 10-Formyltetrahydrofolate + 5'-Phosphoribosylglycinamide <=> Tetrahydrofolate + 5'-Phosphoribosyl-N-formylglycinamide (R04325, EC 2.1.2.2). Catalysed by phosphoribosylglycinamide formyltransferase 1: KF707C_44080.
- 10-Formyltetrahydrofolate <=> Tetrahydrofolate. 10-Formyltetrahydrofolate + 1-(5'-Phosphoribosyl)-5-amino-4-imidazolecarboxamide <=> Tetrahydrofolate + 1-(5'-Phosphoribosyl)-5-formamido-4-imidazolecarboxamide (R04560, EC 2.1.2.3). Catalysed by phosphoribosylaminoimidazolecarboxamide formyltransferase / IMP cyclohydrolase: KF707C_51190.
- Folate => Tetrahydrofolate. Tetrahydrofolate + 2 NAD+ <=> Folate + 2 NADH + 2 H+ (R00937, EC 1.5.1.3). Catalysed by dihydrofolate reductase: KF707C_2120.
- Folate => Tetrahydrofolate. Tetrahydrofolate + 2 NADP+ <=> Folate + 2 NADPH + 2 H+ (R00940, EC 1.5.1.3). Catalysed by dihydrofolate reductase: KF707C_2120.
- Folate <=> Dihydrofolate. Dihydrofolate + NAD+ <=> Folate + NADH + H+ (R02235, EC 1.5.1.3). Catalysed by dihydrofolate reductase: KF707C_2120.
- Folate <=> Dihydrofolate. Dihydrofolate + NADP+ <=> Folate + NADPH + H+ (R02236, EC 1.5.1.3). Catalysed by dihydrofolate reductase: KF707C_2120.

## Other genes on the map
- KF707C_29030: glycine dehydrogenase [K00281; EC 1.4.4.2]
- KF707C_54530: glycine dehydrogenase [K00281; EC 1.4.4.2]
- KF707C_33960: dihydrolipoamide dehydrogenase of 2-oxoglutarate dehydrogenase [K00382; EC 1.8.1.4]
- KF707C_29020: glycine cleavage system H protein [K02437]

## Modules complete in this genome
- Methionine degradation (M00035)
- Cysteine biosynthesis, homocysteine + serine => cysteine (M00338)
- Betaine biosynthesis, choline => betaine (M00555)
- Glycine cleavage system (M00621)
